Molybdopterin biosynthesis in Mycolicibacterium chubuense NBB4

Class: Cofactor biosynthesis. Proteins placed by automatic annotation (unreviewed entries).

Member: molybdopterin molybdotransferase (EC 2.10.1.1). Genes: Mycch_0526 (I4BDI9), Mycch_4225 (I4BNT3)
  adenylyl-molybdopterin + molybdate = Mo-molybdopterin + AMP + H(+) [RHEA:35047]
Member: GTP 3',8-cyclase (EC 4.1.99.22). Genes: moaA (Mycch_4420, I4BPC2)
  GTP + AH2 + S-adenosyl-L-methionine = (8S)-3',8-cyclo-7,8-dihydroguanosine 5'-triphosphate + 5'-deoxyadenosine + L-methionine + A + H(+) [RHEA:49576]
Member: cyclic pyranopterin monophosphate synthase (EC 4.6.1.17). Genes: moaC (Mycch_4425, I4BPC7)
  (8S)-3',8-cyclo-7,8-dihydroguanosine 5'-triphosphate = cyclic pyranopterin phosphate + diphosphate [RHEA:49580]
